MapMan bin: RNA biosynthesis > transcriptional regulation > Homeobox  transcription factor superfamily > transcription factor (HD-ZIP I/II)
Species: Vanilla planifolia
Database: MapMan bin assignment (PLAZA 5.0)
Identifier: 15.5.3.1
Parent bin: RNA biosynthesis > transcriptional regulation > Homeobox  transcription factor superfamily

Genes assigned to this bin (28):
- HPP92_001603
- HPP92_002343
- HPP92_003756
- HPP92_004320
- HPP92_005988
- HPP92_006034
- HPP92_006278
- HPP92_007715
- HPP92_008882
- HPP92_010318
- HPP92_011188
- HPP92_011194
- HPP92_014283
- HPP92_014685
- HPP92_015308
- HPP92_016478
- HPP92_016853
- HPP92_017134
- HPP92_018222
- HPP92_018795
- HPP92_019159
- HPP92_019301
- HPP92_019570
- HPP92_020050
- HPP92_024284
- HPP92_024314
- HPP92_024494
- HPP92_024902
